Adenosylcobalamin biosynthesis in Winogradskyella pacifica

Class: Cofactor biosynthesis. Proteins placed by automatic annotation (unreviewed entries).

Sub-pathway: adenosylcobalamin from cob(II)yrinate a,c-diamide
Step 2 of 7: corrinoid adenosyltransferase (EC 2.5.1.17). Genes: DFQ09_104208 (A0A3D9MZ94)
  2 cob(II)yrinate a,c diamide + reduced [electron-transfer flavoprotein] + 2 ATP = 2 adenosylcob(III)yrinate a,c-diamide + 2 triphosphate + oxidized [electron-transfer flavoprotein] + 3 H(+) [RHEA:11528]
  2 cob(II)alamin + reduced [electron-transfer flavoprotein] + 2 ATP = 2 adenosylcob(III)alamin + 2 triphosphate + oxidized [electron-transfer flavoprotein] + 3 H(+) [RHEA:28671]
